A KEGG organism pathway
Organism: Steroidobacter denitrificans (Prokaryotes > Bacteria > other Gammaproteobacteria > Steroidobacter)
Genes are placed on KEGG's reference pathway by orthology. The organism may not use every step.

Genes
* ACG33_03255: RNA pyrophosphohydrolase [K08311; EC 3.6.1.-]
* ACG33_12190: hypothetical protein [K03732; EC 5.6.2.7]
* eno (ACG33_09515): enolase [K01689; EC 4.2.1.11]
* ACG33_06980: polynucleotide phosphorylase/polyadenylase [K00962; EC 2.7.7.8]
* ACG33_15005: RNA helicase [K11927; EC 5.6.2.7]
* ACG33_04540: ribonuclease R [K12573; EC 3.1.13.1]
* ACG33_14020: ATP-dependent RNA helicase DeaD [K05592; EC 5.6.2.7]
* ACG33_05145: ATP-dependent DNA helicase [K03654; EC 5.6.2.4]
* rho (ACG33_12180): transcription termination factor Rho [K03628]
* dnaK (ACG33_06805): molecular chaperone DnaK [K04043]
* groEL (ACG33_12075): molecular chaperone GroEL [K04077; EC 5.6.1.7]
* ACG33_04370: RNA-binding protein Hfq [K03666]
* ACG33_03285: polyphosphate kinase [K00937; EC 2.7.4.1]
* ACG33_04315: poly(A) polymerase [K00970; EC 2.7.7.19]

Name of this pathway: RNA degradation - Steroidobacter denitrificans
KEGG pathway sdf03018
Class: Genetic Information Processing > Folding, sorting and degradation

The correct processing, quality control and turnover of cellular RNA molecules are critical to many aspects in the expression of genetic information. In eukaryotes, two major pathways of mRNA decay exist and both pathways are initiated by poly(A) shortening of the mRNA. In the 5' to 3' pathway, this is followed by decapping which then permits the 5' to 3' exonucleolytic degradation of transcripts. In the 3' to 5' pathway, the exosome, a large multisubunit complex, plays a key role. The exosome exists in archaeal cells, too. In bacteria, endoribonuclease E, a key enzyme involved in RNA decay and processing, organizes a protein complex called degradosome. RNase E or R interacts with the phosphate-dependent exoribonuclease polynucleotide phosphorylase, DEAD-box helicases, and additional factors in the RNA-degrading complex.
